Organism: Hordeum vulgare subsp. vulgare
Source: BarleyCyc enzyme list, placed on PMN pathways by enzyme name (computationally predicted pathway/genome database)

Steps:
1. L-cysteinylglycine + H2O => L-cysteine + glycine (EC 3.4.13.18)
   no enzyme is linked to this step in the database
   follows step 5
2. 5-oxo-L-proline + 2 H2O + ATP => H+ + L-glutamate + phosphate + ADP (EC 3.5.2.9)
   enzyme: 5-oxoprolinase, encoded by HORVU.MOREX.r3.6HG0615590
   follows step 6
3. L-glutamate + L-cysteine + ATP => γ-L-glutamyl-L-cysteine + ADP + phosphate + H+ (EC 6.3.2.2)
   no enzyme is linked to this step in the database
4. glycine + γ-L-glutamyl-L-cysteine + ATP => glutathione + ADP + phosphate + H+ (EC 6.3.2.3)
   enzyme: glutathione synthetase, encoded by HORVU.MOREX.r3.5HG0447100, HORVU.MOREX.r3.7HG0730990
5. glutathione + a proteinogenic amino acid => an α-(γ-L-glutamyl)-L-amino acid + L-cysteinylglycine (EC 2.3.2.2)
   no enzyme is linked to this step in the database
6. an α-(γ-L-glutamyl)-L-amino acid => an L-amino acid + 5-oxo-L-proline (EC 4.3.2.9)
   no enzyme is linked to this step in the database

Genes (3): HORVU.MOREX.r3.6HG0615590, HORVU.MOREX.r3.5HG0447100, HORVU.MOREX.r3.7HG0730990

Pathway name: γ-glutamyl cycle

Identifier: PWY-4041
Synonyms: glutathione metabolism
Pathway class: Reductant Biosynthesis
Sub-pathways: glutathione biosynthesis
Evidence in the reference record: computational

Summary (from the reference record of this pathway):
General background: The γ-glutamyl cycle has long been regarded as a glutathione-dependent amino acid transport system across membranes into cells such as L-cysteine, L-methionine, and L-glutamine [PMID 5274454]. Others have considered the cycle as a producer of extracellular signals, i.e. gamma-glutamyl amino acids, that are converted, for example to 5-oxoproline, which activates uptake and/or metabolism of amino acids [PMID 2575355]. In either case it has been demonstrated that the γ-glutamyl cycle links the intracellular glutathione biosynthesis and the consumption of glutathione, which represents the major thiol and reductant in eukaryotic organisms. About the pathway: The first step in the cycle comprises the formation of γ-glutamyl amino acids by cleaving the γ-peptide bond between glutamate and cysteine. The enzyme(s), i.e. γ-glutamyltransferase (GGT - syn. γ-glutamyl transpeptidase, EC 2.3.2.2) has been identified and partially characterized in Arabidopsis thaliana. It has been shown that the two identified genes encoding GGT are differentially expressed indicating variant functions in special tissues [PMID 17316175]. The following steps catalyzed by γ-glutamylcyclotransferase and 5-oxoprolinase producing 5-oxoproline and L-glutamate, respectively. Those enzymes have not yet been characterized in Arabidopsis, but have been shown to be present in plants [PMID 9601076] [PMID 7445678] [PMID 16660609] [PMID 11302195]. The final steps to close the cycle are carried out by glutamate-cysteine ligase and glutathione-synthase. The formation of the amide linkage between cycsteine and glutamate is catalyzed by the glutamate-cysteine ligase; the reaction has been regarded as rate-limiting step in the formation of glutathione and was characterized in Arabidopsis thaliana [PMID 1112810] [PMID 7937837]. Glutathione synthetase is a physiological dimer and catalyzes the ATP-dependent conversion of L-γ-glutamylcysteine to glutathione. The enzyme has been found and characterized in Arabidopsis confirming its molecular function by recombinant expressed protein and functional complementation of glutathione synthase deficient heterologous organisms [PMID 8612643] [PMID 8914526] [PMID 15302873].
